Organism: Solanum lycopersicum
Source: MapMan bin assignment (MapMan store resource 539)

Genes assigned to this bin (1):
- HYD2 (delta14-sterol reductase)

MapMan bin: Lipid metabolism > phytosterol metabolism > plant sterol pathway > sterol delta14 reductase
Identifier: 5.5.1.3
Parent bin: Lipid metabolism > phytosterol metabolism > plant sterol pathway
